Organism: Paenibacillus popilliae ATCC 14706. Proteins placed by automatic annotation (unreviewed entries).

Other members. Genes: lspA (PPOP_2258, M9LIH2)

Pathway: lipoprotein biosynthesis (signal peptide cleavage) (protein modification) in Paenibacillus popilliae ATCC 14706.
